Organism: Homo sapiens
Evidence: text mining, prediction, high-throughput screens or automatic expansion of pathway diagrams; not curated as such by hand

Text-mined or predicted regulation:
1. ATF3 (Cyclic AMP-dependent transcription factor ATF-3) induces transcription of [this gene product] [ExTRI; PMID 12196572]
2. HOXB2 (Homeobox protein Hox-B2) induces transcription of [this gene product] [ExTRI; PMID 17898082]
3. Transcription factors without a cited paper, each regulates transcription of [this gene product]: TAL1 [PAZAR, DoRothEA confidence D]

Target: REG1B
Identifier: P48304
Protein name: Lithostathine-1-beta